Pentose phosphate pathway in Croceibacterium atlanticum

Class: Carbohydrate degradation. Proteins placed by automatic annotation (unreviewed entries).

Sub-pathway: D-glyceraldehyde 3-phosphate and beta-D-fructose 6-phosphate from D-ribose 5-phosphate and D-xylulose 5-phosphate (non-oxidative stage)
Step 2 of 3: transaldolase (EC 2.2.1.2). Genes: tal (WYH_00944, A0A0F7KRX0)
  D-sedoheptulose 7-phosphate + D-glyceraldehyde 3-phosphate = D-erythrose 4-phosphate + beta-D-fructose 6-phosphate [RHEA:17053]

Sub-pathway: D-ribulose 5-phosphate from D-glucose 6-phosphate (oxidative stage)
Step 1 of 3: glucose-6-phosphate dehydrogenase (NADP(+)) (EC 1.1.1.49); glucose-6-phosphate dehydrogenase [NAD(P)(+)] (EC 1.1.1.363). Genes: zwf (WYH_01516, A0A0F7KUV7)
  D-glucose 6-phosphate + NADP(+) = 6-phospho-D-glucono-1,5-lactone + NADPH + H(+) [RHEA:15841]
